DTTP biosynthesis in Flavobacterium cupreum

Class: Pyrimidine metabolism. Proteins placed by automatic annotation (unreviewed entries).

Member: thymidylate synthase (EC 2.1.1.45). Genes: thyA (D0817_08090, A0A434A9N6)
  dUMP + (6R)-5,10-methylene-5,6,7,8-tetrahydrofolate = 7,8-dihydrofolate + dTMP [RHEA:12104]
